DNA replication in Pollutimonas bauzanensis

Class: Genetic information processing. Proteins placed by automatic annotation (unreviewed entries).

Member: ribonucleoside-diphosphate reductase (EC 1.17.4.1). Genes: SAMN04488135_103486 (A0A1M5TUR4), SAMN04488135_103485 (A0A1M5TV05)
  a 2'-deoxyribonucleoside 5'-diphosphate + [thioredoxin]-disulfide + H2O = a ribonucleoside 5'-diphosphate + [thioredoxin]-dithiol [RHEA:23252]
